Organism: Weissella bombi. Proteins placed by automatic annotation (unreviewed entries).

Other members. Genes: GA0061074_101163 (A0A1C3YVS9), GA0061074_101165 (A0A1C3YVX4)

Pathway: isopentenyl diphosphate biosynthesis via mevalonate pathway (isoprenoid biosynthesis) in Weissella bombi.
